Starch and sucrose metabolism in Clostridium stercorarium subsp leptospartum DSM 9219
Subsystem of AGORA2 Clostridium stercorarium subsp leptospartum DSM 9219, a genome-scale metabolic model of Clostridium stercorarium subsp leptospartum DSM 9219, version 2.01. It holds 6 reactions and 9 genes.

1. 1,4-beta-D-Glucan glucohydrolase (BGLA), EC 3.2.1.21
   cellobiose + Water => 2 D-glucose  (cytosol)
   Genes: CSTERLE_RS01715 or CSTERLE_RS05740 or CSTERLE_RS01210 or CSTERLE_RS01650

2. beta-glucosidase (methyl-alpha-D-glucoside) (MADGBG), EC 3.2.1.21
   Water + alpha-Methyl-D-glucoside <=> D-glucose + methanol  (cytosol)
   Genes: CSTERLE_RS05740 or CSTERLE_RS01715 or CSTERLE_RS01210 or CSTERLE_RS01650

3. beta-glucosidase (MBDGBG), EC 3.2.1.21
   Water + beta-Methylglucoside <=> D-glucose + methanol  (cytosol)
   Genes: CSTERLE_RS01715 or CSTERLE_RS05740 or CSTERLE_RS01650 or CSTERLE_RS01210

4. glycogen synthase (ADPGlc) (GLCS1), EC 2.4.1.21
   ADP alpha-D-glucoside(2-) => ADP + Glycogen + proton  (cytosol)
   Genes: CSTERLE_RS02835 or CSTERLE_RS11110

5. glycogen phosphorylase (GLCP)
   Glycogen + hydrogenphosphate => D-Glucose 1-phosphate  (cytosol)
   Genes: CSTERLE_RS04605 or CSTERLE_RS04320

6. Alpha-Glucosidase (MALT), EC 3.2.1.20
   Water + Maltose => 2 D-glucose  (cytosol)
   Genes: CSTERLE_RS00795

Genes: CSTERLE_RS01715, CSTERLE_RS05740, CSTERLE_RS01210, CSTERLE_RS01650, CSTERLE_RS04605, CSTERLE_RS04320, CSTERLE_RS02835, CSTERLE_RS11110, CSTERLE_RS00795